Glyoxylate cycle in Solidesulfovibrio magneticus RS-1

Class: Carbohydrate metabolism. Proteins placed by automatic annotation (unreviewed entries).

Sub-pathway: (S)-malate from isocitrate
Step 2 of 2: malate synthase (EC 2.3.3.9). Genes: glcB (DMR_26930, C4XUE8)
  glyoxylate + acetyl-CoA + H2O = (S)-malate + CoA + H(+) [RHEA:18181]
